Protoheme biosynthesis in Leptospira gomenensis

Class: Porphyrin-containing compound metabolism. Proteins placed by automatic annotation (unreviewed entries).

Sub-pathway: protoheme from protoporphyrin-IX
Step 1 of 1: protoporphyrin ferrochelatase (EC 4.98.1.1); coproporphyrin ferrochelatase (EC 4.99.1.9). Genes: hemH (EHQ17_01705, A0A5F1YF32)
  heme b + 2 H(+) = protoporphyrin IX + Fe(2+) [RHEA:22584]
  Fe-coproporphyrin III + 2 H(+) = coproporphyrin III + Fe(2+) [RHEA:49572]

Not placed at a step:
Member: coproporphyrinogen III oxidase (coproporphyrin-forming) (EC 1.3.3.15). Genes: hemG (EHQ17_01700, A0A5F1YX24)
  coproporphyrinogen III + 3 O2 = coproporphyrin III + 3 H2O2 [RHEA:43436]
